Organism: Setaria viridis
Source: MapMan bin assignment (PLAZA 5.0)

Genes assigned to this bin (3):
- LOC117839250 (chaperonin-like RbcX protein 2, chloroplastic)
- LOC117860204 (chaperonin-like RBCX protein 1, chloroplastic)
- LOC117846246 (chaperonin-like RbcX protein 2, chloroplastic)

MapMan bin: Photosynthesis > calvin cycle > ribulose-1,5-bisphosphat carboxylase/oxygenase (RuBisCo) activity > RuBisCo assembly > assembly factor (RbcX)
Identifier: 1.2.1.2.4
Parent bin: Photosynthesis > calvin cycle > ribulose-1,5-bisphosphat carboxylase/oxygenase (RuBisCo) activity > RuBisCo assembly
